Target: Creb3l4
Organism: Mus musculus (translated from human by orthology)
Evidence: text mining, prediction, high-throughput screens or automatic expansion of pathway diagrams; not curated as such by hand
Identifier: Q9D2A5
Protein name: Cyclic AMP-responsive element-binding protein 3-like protein 4

Text-mined or predicted regulation:
- Creb3l4 (Cyclic AMP-responsive element-binding protein 3-like protein 4) induces transcription of Creb3l4 [ExTRI; PMID 16595651]
- Crem (cAMP-responsive element modulator) induces transcription of Creb3l4 [ExTRI; PMID 16595651]
- Transcription factors without a cited paper, each regulates transcription of Creb3l4: Cebpa, Ctcf, Egr1, Fos, Stat1 [PAZAR, DoRothEA confidence D]; E2f1, Nfya, Nfyb [ENCODE-proximal]; Foxa1 [ARACNe-GTEx, ENCODE-proximal, PAZAR, DoRothEA confidence D]; Foxk1 [ReMap, DoRothEA confidence D]; Irf3 [ARACNe-GTEx, ReMap, DoRothEA confidence C]